Lipids in Dyadobacter alkalitolerans DSM 23607
Subsystem of EMBL GEMs Dyadobacter alkalitolerans DSM 23607, a genome-scale metabolic model of Dyadobacter alkalitolerans DSM 23607. It holds 6 reactions and 5 genes.
The model file names no subsystems; reactions are grouped by the subsystem or pathway that their identifiers have in BiGG, VMH, KEGG or MetaCyc, so a group may be only a fragment of its pathway.

1. Acetyl CoA C acyltransferase  decanoyl CoA (ACACT5r_1), EC 2.3.1.16
   Acetyl-CoA + Decanoyl CoA <-> 3-Oxododecanoyl-CoA + Coenzyme A  (cytosol)
   Genes: WP_026632006.1

2. Acetyl CoA C acyltransferase  dodecanoyl CoA (ACACT6r_1)
   Acetyl-CoA + Dodecanoyl CoA n C120CoA <-> 3-Oxotetradecanoyl-CoA + Coenzyme A  (cytosol)
   Genes: WP_026632006.1

3. Acyl CoA dehydrogenase  2 methylbutnoyl CoA (ACOAD20), EC 1.3.99.2
   O2 + 2 2-Methylbutanoyl-CoA -> 2 H2O + 2 Trans-2-Methylbut-2-enoyl-CoA  (cytosol)
   Genes: WP_026628535.1 or WP_026632002.1

4. Acyl CoA dehydrogenase  decanoyl CoA (ACOAD4_1), EC 1.1.1, 1.3.99.3
   Nicotinamide adenine dinucleotide + Decanoyl CoA <-> Trans-Dec-2-enoyl-CoA + H+ + Nicotinamide adenine dinucleotide - reduced  (cytosol)
   Genes: WP_026628535.1 or WP_026629644.1

5. Acyl CoA dehydrogenase  dodecanoyl CoA (ACOAD5_1)
   Nicotinamide adenine dinucleotide + Dodecanoyl CoA n C120CoA <-> H+ + Nicotinamide adenine dinucleotide - reduced + Trans Dodec 2 enoyl CoA  (cytosol)
   Genes: WP_026628535.1 or WP_026629644.1

6. 3 hydroxyacyl CoA dehydrogenase (HACOADr)
   Nicotinamide adenine dinucleotide + 3-Hydroxy-2-methylpropanoate -> H+ + Nicotinamide adenine dinucleotide - reduced + S Methylmalonate semialdehyde  (cytosol)
   Genes: WP_051350291.1